L-valine degradation in Mycobacterium dioxanotrophicus

Class: Amino-acid degradation. Proteins placed by automatic annotation (unreviewed entries).

Member: 3-hydroxyisobutyrate dehydrogenase (EC 1.1.1.31). Genes: BTO20_28110 (A0A1Y0C9H2)
  3-hydroxy-2-methylpropanoate + NAD(+) = 2-methyl-3-oxopropanoate + NADH + H(+) [RHEA:17681]
